Thiamine diphosphate biosynthesis in Erythrobacter litoralis

Class: Cofactor biosynthesis. Proteins placed by automatic annotation (unreviewed entries).

Sub-pathway: thiamine phosphate from 4-amino-2-methyl-5-diphosphomethylpyrimidine and 4-methyl-5-(2-phosphoethyl)-thiazole
Step 1 of 1: thiamine phosphate synthase (EC 2.5.1.3). Genes: thiE (EH32_06785, A0A074MUV7)
  2-(2-carboxy-4-methylthiazol-5-yl)ethyl phosphate + 4-amino-2-methyl-5-(diphosphooxymethyl)pyrimidine + 2 H(+) = thiamine phosphate + CO2 + diphosphate [RHEA:47848]
  2-[(2R,5Z)-2-carboxy-4-methylthiazol-5(2H)-ylidene]ethyl phosphate + 4-amino-2-methyl-5-(diphosphooxymethyl)pyrimidine + 2 H(+) = thiamine phosphate + CO2 + diphosphate [RHEA:47844]
  4-methyl-5-(2-phosphooxyethyl)-thiazole + 4-amino-2-methyl-5-(diphosphooxymethyl)pyrimidine + H(+) = thiamine phosphate + diphosphate [RHEA:22328]

Sub-pathway: thiamine diphosphate from thiamine phosphate
Step 1 of 1: thiamine-phosphate kinase (EC 2.7.4.16). Genes: thiL (EH32_04725, A0A074N4P3)
  thiamine phosphate + ATP = thiamine diphosphate + ADP [RHEA:15913]

Not placed at a step:
Member: phosphomethylpyrimidine synthase (EC 4.1.99.17). Genes: thiC (EH32_02830, A0A074M945)
  5-amino-1-(5-phospho-beta-D-ribosyl)imidazole + S-adenosyl-L-methionine = 4-amino-2-methyl-5-(phosphooxymethyl)pyrimidine + CO + 5'-deoxyadenosine + formate + L-methionine + 3 H(+) [RHEA:24840]
Member: thiazole synthase (EC 2.8.1.10). Genes: thiG (EH32_10015, A0A074MST5)
  [ThiS sulfur-carrier protein]-C-terminal-Gly-aminoethanethioate + 2-iminoacetate + 1-deoxy-D-xylulose 5-phosphate = [ThiS sulfur-carrier protein]-C-terminal Gly-Gly + 2-[(2R,5Z)-2-carboxy-4-methylthiazol-5(2H)-ylidene]ethyl phosphate + 2 H2O + H(+) [RHEA:26297]
Member: aminopyrimidine aminohydrolase (EC 3.5.99.2). Genes: EH32_04540 (A0A074N0C8)
  4-amino-5-aminomethyl-2-methylpyrimidine + H2O = 4-amino-5-hydroxymethyl-2-methylpyrimidine + NH4(+) [RHEA:31799]
  thiamine + H2O = 5-(2-hydroxyethyl)-4-methylthiazole + 4-amino-5-hydroxymethyl-2-methylpyrimidine + H(+) [RHEA:17509]
Other members. Genes: EH32_01110 (A0A074N325)
